One subsystem of Lelliottia_amnigena_S28_bc28_testmultiplegenomes (TheMEMOLab/SalmonMicrobialGenomeAtlas_SMGA), a genome-scale metabolic model of Lelliottia amnigena: 8 reactions and 7 genes.
The model file names no subsystems; reactions are grouped by the subsystem or pathway that their identifiers have in BiGG, VMH, KEGG or MetaCyc, so a group may be only a fragment of its pathway.

1. 5 6 7 8 tetrahydrofolate NADP plus oxidoreductase, EC 1.5.1.3
   NADP+ + 5,6,7,8-Tetrahydrofolate ⇌ H+ + NADPH + 7,8-Dihydrofolate  (cytosol)
   Genes: Lelliottia_amnigena_S28_bc28__testmultiplegenomes.RAST.CDS.307 or Lelliottia_amnigena_S28_bc28__testmultiplegenomes.RAST.CDS.1622

2. dihydrofolate NADP plus oxidoreductase, EC 1.5.1.3
   NADP+ + 7,8-Dihydrofolate ⇌ H+ + NADPH + Folate  (cytosol)
   Genes: Lelliottia_amnigena_S28_bc28__testmultiplegenomes.RAST.CDS.307 or Lelliottia_amnigena_S28_bc28__testmultiplegenomes.RAST.CDS.1622

3. 5 methyltetrahydrofolate NADP plus oxidoreductase, EC 1.5.1.20
   NADP+ + 5-Methyltetrahydrofolate ⇌ H+ + NADPH + 5,10-Methylenetetrahydrofolate  (cytosol)
   Genes: Lelliottia_amnigena_S28_bc28__testmultiplegenomes.RAST.CDS.2440

4. 5 10 methylenetetrahydrofolate NADP plus oxidoreductase, EC 1.5.1.5
   NADP+ + 5,10-Methylenetetrahydrofolate ⇌ NADPH + 5,10-Methenyltetrahydrofolate  (cytosol)
   Genes: Lelliottia_amnigena_S28_bc28__testmultiplegenomes.RAST.CDS.1240

5. 5 10 Methenyltetrahydrofolate 5 hydrolase decyclizing, EC 3.5.4.9
   H2O + 5,10-Methenyltetrahydrofolate ⇌ H+ + 10-Formyltetrahydrofolate  (cytosol)
   Genes: Lelliottia_amnigena_S28_bc28__testmultiplegenomes.RAST.CDS.1240

6. S Aminomethyldihydrolipoylprotein 6S tetrahydrofolate aminomethyltransferase ammonia forming, EC 2.1.2.10
   H2O + 5,10-Methenyltetrahydrofolate ⇌ H+ + 5-Formyltetrahydrofolate  (cytosol)
   Genes: Lelliottia_amnigena_S28_bc28__testmultiplegenomes.RAST.CDS.3586

7. 5 Formyltetrahydrofolate cyclo ligase ADP forming, EC 6.3.3.2
   ATP + 5-Formyltetrahydrofolate → ADP + Phosphate + 5,10-Methenyltetrahydrofolate  (cytosol)
   Genes: Lelliottia_amnigena_S28_bc28__testmultiplegenomes.RAST.CDS.3210

8. R04326, EC 2.1.2.2
   2 H+ + 5,6,7,8-Tetrahydrofolate + N2-Formyl-N1-(5-phospho-D-ribosyl)glycinamide ⇌ H2O + 5,10-Methenyltetrahydrofolate + N1-(5-Phospho-D-ribosyl)glycinamide  (cytosol)
   Genes: Lelliottia_amnigena_S28_bc28__testmultiplegenomes.RAST.CDS.3634

Subsystem: One carbon pool by folate